Organism: Eucalyptus grandis
Source: EgrandisCyc enzyme list, placed on PMN pathways by enzyme name (computationally predicted pathway/genome database)

Steps:
1. geranyl diphosphate + 7 3-methylbut-3-en-1-yl diphosphate => all-trans-nonaprenyl diphosphate + 7 diphosphate (EC 2.5.1.84)
   enzyme: solanesyl diphosphate synthase, encoded by Eucgr.F03219, Eucgr.L03208

Genes (2): Eucgr.F03219, Eucgr.L03208

Pathway name: nonaprenyl diphosphate biosynthesis I

Identifier: PWY-5805
Synonyms: solanesyl diphosphate biosynthesis; solanesyl pyrophosphate biosynthesis
Pathway class: All-trans Polyprenyl Diphosphate Biosynthesis
Part of: superpathway of plastoquinol biosynthesis
Linked pathways: all-trans-nonaprenyl diphosphate -> demethylmenaquinol-9 biosynthesis; all-trans-nonaprenyl diphosphate -> demethylmenaquinol-9 biosynthesis
Evidence in the reference record: experimental

Summary (from the reference record of this pathway):
Summary from MetaCyc: Isoprenoids are among the most diverse and widely distributed natural compounds. They include both essential products (sterols, quinones, prenylated proteins, chlorophylls) and secondary metabolites (plant terpenoids and hormones) [PMID 15024605]. In this pathway geranyl diphosphate and multiple units of isopentenyl diphosphate (IPP) undergo a series of polymerizations to form a polyisoprenoid chain of nine units, known as all-trans-nonaprenyl diphosphate or solanesyl diphosphate. The sequential addition of isoprenyl units to geranyl diphosphate is performed by polyprenyl diphosphate synthase enzymes such as the Rhodobacter capsulatus enzyme solanesyl diphosphate synthase. Isoprenoid units are added to a maximal length that is determined by the specific enzyme. Most organisms generate polyprenyl chains of predominantly one length. Once completed, the polyprenyl chain is incorporated into other molecules, such as quinones. On the other hand, the enzyme that attaches the polyprenyl chain to the quinone precursor molecule does not have a preference towards a particular length. Thus, the length of the polyprenyl chain in the mature quinone molecule is determined by the predominant polyprenyl diphosphate synthase enzyme of the organism. Quinones with nine isoprenyl units in the side chains are very common. They are the predominant form of plastoquinones, found in green plants and cyanobacteria, and are the major quinones in some large Gram-negative and Gram-positive genera, including the Pseudomonads and the Streptococci. For a review detailing the distribution of polyprenyl chain length in different bacteria, see [PMID 7022156]. Nine-isoprenyl quinones are also found in many animals, including the rat.
